Stenotrophomonas sp. YAU14A_MKIMI4_1
====================================

Carbohydrate-active enzymes of this genome, by CAZy family (locus or protein name [GenBank protein]).
Taxonomy ID: 2072408
Lineage: cellular organisms; Bacteria; Pseudomonadati; Pseudomonadota; Gammaproteobacteria; Lysobacterales; Lysobacteraceae; Stenotrophomonas; Stenotrophomonas maltophilia group; unclassified Stenotrophomonas maltophilia group
Glycoside Hydrolases (GH) in 44 proteins; GlycosylTransferases (GT) in 39 proteins; Polysaccharide Lyases (PL) in 3 proteins; Carbohydrate Esterases (CE) in 7 proteins; Carbohydrate-Binding Modules (CBM) in 15 proteins

GH2 (1): C1931_09020 [AWH29043.1]
GH3 (4): C1931_11410 [AWH29476.1]; C1931_18280 [AWH30731.1]; C1931_14650 [AWH30051.1]; C1931_01915 [AWH27791.1]
GH8 (1): C1931_03175 [AWH28018.1]
GH13 (3): C1931_10860 (TreY) [AWH29374.1]; C1931_05435 [AWH28406.1]; C1931_05410 [AWH28402.1]
GH15 (2): C1931_15670 [AWH30241.1]; C1931_10120 [AWH29240.1]
GH18 (1): C1931_13815 [AWH29900.1]
GH19 (1): C1931_11730 [AWH29527.1]
GH20 (1): C1931_16980 [AWH30483.1]
GH23 (3): C1931_07045 [AWH28699.1]; C1931_16910 [AWH30469.1]; C1931_02400 [AWH27878.1]
GH23+CBM50 (2): C1931_04640 [AWH28266.1]; C1931_14100 [AWH29951.1]
GH31+CBM32+CBM51 (1): C1931_19060 [AWH30870.1]
GH43 (1): C1931_17675 [AWH30615.1]
GH43+CBM91 (1): C1931_00240 [AWH27487.1]
GH73 (1): C1931_09605 (FlgJ) [AWH29150.1]
GH77 (1): C1931_10865 [AWH29375.1]
GH92 (4): C1931_12320 [AWH29631.1]; C1931_16580 [AWH30407.1]; C1931_10770 [AWH29357.1]; C1931_08995 [AWH31211.1]
GH97 (1): C1931_05420 [AWH28403.1]
GH102 (1): C1931_00710 [AWH27572.1]
GH103 (2): C1931_17090 (MltB) [AWH30505.1]; C1931_19955 [AWH31030.1]
GH109 (1): C1931_19050 [AWH30868.1]
GH144 (1): C1931_12935 [AWH29746.1]
GH186 (1): C1931_00365 [AWH27508.1]
GHnc (4): C1931_00885 [AWH27605.1]; C1931_11805 [AWH29539.1]; C1931_17085 [AWH30504.1]; C1931_04835 [AWH28300.1]
GT1 (2): C1931_19740 [AWH30991.1]; C1931_04615 [AWH28261.1]
GT2 (12): C1931_01000 [AWH27626.1]; C1931_03160 (BcsA) [AWH28015.1]; C1931_17785 [AWH30636.1]; C1931_19790 [AWH31000.1]; C1931_02855 [AWH27961.1]; C1931_13120 (PgaC) [AWH29776.1]; C1931_04625 [AWH28263.1]; C1931_17585 [AWH30599.1]; C1931_03125 [AWH28008.1]; C1931_19575 [AWH30962.1]; C1931_15130 [AWH30141.1]; C1931_02860 [AWH27962.1]
GT2+GTnc (2): C1931_15335 [AWH30181.1]; C1931_02810 [AWH27953.1]
GT4 (3): C1931_16570 [AWH30405.1]; C1931_13975 [AWH29928.1]; C1931_04450 [AWH28241.1]
GT5 (1): C1931_10880 [AWH29378.1]
GT9 (1): C1931_04680 [AWH28273.1]
GT19 (1): C1931_06510 [AWH28602.1]
GT20 (2): C1931_15675 (OtsA) [AWH30242.1]; C1931_15545 (GgpS) [AWH31299.1]
GT28 (1): C1931_03410 (MurG) [AWH28059.1]
GT30 (1): C1931_16550 [AWH30401.1]
GT41 (1): C1931_03950 [AWH28158.1]
GT51 (4): C1931_15135 [AWH30142.1]; C1931_15330 (MrcB) [AWH30180.1]; C1931_16095 [AWH30319.1]; C1931_14955 (PbpC) [AWH30107.1]
GT119 (2): C1931_03405 (FtsW) [AWH28058.1]; C1931_17100 [AWH30507.1]
GT121 (2): C1931_17790 [AWH31327.1]; C1931_16565 [AWH30404.1]
GTnc (2): C1931_03120 [AWH28007.1]; C1931_10125 [AWH29241.1]
PL6 (1): C1931_15210 [AWH30157.1]
PL10 (1): C1931_00235 (PelA) [AWH31077.1]
PL17 (1): C1931_15215 [AWH30158.1]
CE4+GHnc (1): C1931_13115 (PgaB) [AWH31271.1]
CE8 (1): C1931_17335 [AWH30552.1]
CE9 (2): C1931_19085 (NagA) [AWH30874.1]; C1931_16950 (NagA) [AWH30477.1]
CE11 (1): C1931_03440 [AWH28065.1]
CE12 (2): C1931_00260 [AWH27491.1]; C1931_00200 [AWH27480.1]
CBM12+GH18 (1): C1931_03045 [AWH27994.1]
CBM13+CBM13 (1): C1931_04920 [AWH28314.1]
CBM32 (2): C1931_12915 [AWH29742.1]; C1931_08730 [AWH28993.1]
CBM48+GH13 (3): C1931_10850 (GlgX) [AWH29372.1]; C1931_10870 (TreZ) [AWH29376.1]; C1931_10875 [AWH29377.1]
CBM50 (3): C1931_18345 [AWH30744.1]; C1931_17815 [AWH30641.1]; C1931_07550 [AWH28784.1]